N(7)-methylguanine-tRNA biosynthesis in Bifidobacterium boum

Class: tRNA modification. Proteins placed by automatic annotation (unreviewed entries).

Member: tRNA (guanine(46)-N(7))-methyltransferase (EC 2.1.1.33). Genes: trmB (BBOU_1429, A0A086ZII8)
  guanosine(46) in tRNA + S-adenosyl-L-methionine = N(7)-methylguanosine(46) in tRNA + S-adenosyl-L-homocysteine [RHEA:42708]
